Organism: Halorubrum lacusprofundi ATCC 49239, genome GCF_000022205.1 (Euryarchaeota); 6 of 16 orthologous groups of one pathway present.

- RsmA, 16S rRNA A1518 and A1519 N6-dimethyltransferase RsmA/KsgA/DIM1 (COG0030; EC 2.1.1.182): HLAC_RS10465 (WP_015910804.1, 303 aa)
  adenosine(1518)/adenosine(1519) in 16S rRNA + 4 S-adenosyl-L-methionine = N(6)-dimethyladenosine(1518)/N(6)-dimethyladenosine(1519) in 16S rRNA + 4 S-adenosyl-L-homocysteine + 4 H(+)
- RsmB, 16S rRNA C967 or C1407 C5-methylase, RsmB/RsmF family (COG0144; EC 2.1.1.176): HLAC_RS07350 (WP_015910215.1, 314 aa)
  cytidine(967) in 16S rRNA + S-adenosyl-L-methionine = 5-methylcytidine(967) in 16S rRNA + S-adenosyl-L-homocysteine + H(+)
- Nop10, rRNA maturation protein Nop10 (COG2260): HLAC_RS00760 (WP_012659398.1, 1366 aa), HLAC_RS04980 (WP_015909753.1, 60 aa)
- Tsr3, rRNA processing protein Tsr3, pseudoU aminocarboxypropyltransferase (COG2042; EC 2.5.1.-): HLAC_RS08340 (WP_015910401.1, 167 aa)
- GAR1, rRNA processing protein Gar1 (COG3277): HLAC_RS03550 (WP_012659948.1, 75 aa)
- RlmE, 16S rRNA U1369 methylase RlmE/FtsJ (COG0293): HLAC_RS02155 (WP_012659674.1, 269 aa)
Not found in this genome: RsmC (COG2813), RsmD (COG0742), RsmE (COG1385), RsmG (COG0357), RmsH (COG0275), RsmI (COG0313), RimM (COG0806), RsuA (COG1187), IMP4 (COG2136), YbeY (COG0319)

Pathway or system: 16S rRNA modification.
